A KEGG organism pathway
Organism: Thalassospira xiamenensis (Prokaryotes > Bacteria > Alphaproteobacteria > Thalassospira)
The steps and any description are KEGG's general ones. This genome's genes are matched to them by orthology.

Interactions and regulation (reference wiring, genes placed by orthology):
- Key: -> activation, -| inhibition, => induced expression, =| repressed expression, --- binding, -+- dissociation, ..> indirect effect, -/- lost interaction, ... state change.
- TH3_00355 [ptsI] -> TH3_00350 [ptsH] (phosphorylation)
- TH3_00350 [ptsH] -> TH3_00345 [manXa] (phosphorylation)
- TH3_00345 [manXa] is linked to D-Mannose 6-phosphate (relation type not given)
- D-Mannose is linked to TH3_00345 [manXa] (relation type not given)
- Nitrogen is linked to TH3_19695 [ptsN] (relation type not given)

Genes:
- TH3_00345: phosphotransferase system, mannose/fructose-specific component IIA [K02793; EC 2.7.1.191]
- TH3_00350: phosphotransferase system, HPr-related protein [K02784]
- TH3_00355: phosphoenolpyruvate-protein phosphotransferase [K08483; EC 2.7.3.9]
- TH3_14785: signal transduction protein [K08484; EC 2.7.3.9]
- TH3_19695: nitrogen regulatory protein [K02806; EC 2.7.1.-]

Compounds on the reference map, across all species:
Pyruvate; D-Glucose; Ascorbate; Phosphoenolpyruvate; Sucrose; D-Glucose 6-phosphate; D-Fructose; D-Galactose; N-Acetyl-D-glucosamine; D-Mannose; Cellobiose; Maltose; Lactose; D-Mannose 6-phosphate; D-Glucosamine; D-Glucosamine 6-phosphate; D-Fructose 1,6-bisphosphate; N-Acetyl-D-glucosamine 6-phosphate; Mannitol; D-Mannitol 1-phosphate; alpha,alpha'-Trehalose 6-phosphate; Nitrogen; D-Sorbitol; alpha,alpha-Trehalose; D-Fructose 1-phosphate; Sorbitol 6-phosphate; D-Galactose 6-phosphate; N-Acetyl-D-galactosamine; Salicin; Sorbose; Chitobiose; Galactitol; D-Glucoside; D-Galactosamine; N-Acetylmuramate; Sorbose 1-phosphate; Maltose 6'-phosphate; 2-Amino-2-deoxy-D-gluconate; 6-Phospho-beta-D-glucosyl-(1,4)-D-glucose; Lactose 6'-phosphate; Arbutin; Arbutin 6-phosphate; Salicin 6-phosphate; Galactitol 1-phosphate; N-Acetyl-D-galactosamine 6-phosphate; D-Galactosamine 6-phosphate; 2-O-(alpha-D-Mannosyl)-D-glycerate; L-Ascorbate 6-phosphate; Fructoselysine; Fructoselysine 6-phosphate; Sucrose 6-phosphate; N-Acetylmuramic acid 6-phosphate; 2-O-(6-Phospho-alpha-mannosyl)-D-glycerate; D-Glucosaminate-6-phosphate; Glucoselysine; Glucoselysine-6-phosphate; N,N'-Diacetylchitobiose 6'-phosphate

The pathway described above: Phosphotransferase system (PTS) - Thalassospira xiamenensis
KEGG pathway txi02060
Class: Environmental Information Processing > Membrane transport

The phosphoenolpyruvate (PEP)-dependent phosphotransferase system (PTS) is a major mechanism used by bacteria for uptake of carbohydrates, particularly hexoses, hexitols, and disaccharides, where the source of energy is from PEP. The PTS consists of two general components, enzyme I (EI) and histidine phosphocarrier protein (HPr), and of membrane-bound sugar specific permeases (enzymes II). Each enzyme II (EII) complex consists of one or two hydrophobic integral membrane domains (domains C and D) and two hydrophilic domains (domains A and B). EII complexes may exist as distinct proteins or as a single multidomain protein. The PTS catalyzes the uptake of carbohydrates and their conversion into their respective phosphoesters during transport. There are four successive phosphoryl transfers in the PTS. Initial autophosphorylation of EI, using PEP as a substrate, is followed by transfer of the phosphoryl group from EI to HPr. EIIA catalyzes the self-phosphoryl transfer from HPr after which the phosphoryl group is transferred to histidine or cysteine residues of EIIB. The sugar is transported through the membrane-bound EIIC and is phosphorylated by the appropriate sugar-specific EIIB.

Related pathways:
- Fructose and mannose metabolism
